Inositol phosphate metabolism in Photobacterium phosphoreum
Subsystem of Photobacterium_phosphoreum_S49_bc44_testmultiplegenomes (TheMEMOLab/SalmonMicrobialGenomeAtlas_SMGA), a genome-scale metabolic model of Photobacterium phosphoreum. It holds 3 reactions and 1 gene.

1. Myo-Inositol 1-Phosphatase (MI1PP), EC 3.1.3.25
   Water + 1D-myo-inositol 1-phosphate(2-) → myo-inositol + hydrogenphosphate  (cytosol)
   Genes: Photobacterium_phosphoreum_S49_bc44__testmultiplegenomes.RAST.CDS.1240

2. Myo-Inositol 3-Phosphatase (MI3PP), EC 3.1.3.25
   Water + 1D-myo-inositol 3-phosphate(2-) → myo-inositol + hydrogenphosphate  (cytosol)
   Genes: Photobacterium_phosphoreum_S49_bc44__testmultiplegenomes.RAST.CDS.1240

3. Myo-Inositol 4-Phosphatase (MI4PP), EC 3.1.3.25
   Water + 1D-myo-inositol 4-phosphate(2-) → myo-inositol + hydrogenphosphate  (cytosol)
   Genes: Photobacterium_phosphoreum_S49_bc44__testmultiplegenomes.RAST.CDS.1240